Rpl23al1
Organism: Rattus norvegicus (translated from human by orthology)
Identifier: F1LT35

Regulation collected from pathway and interaction resources:
1. Signalling regulators without a cited paper, each activates Rpl23al1: Eif5b, Eif6 [Wang]
2. A0A0G2JSI8 regulates transcription of Rpl23al1 [HTRIdb; PMID 20610535]
3. Transcription factors without a cited paper, each regulates transcription of Rpl23al1: E2f4 [PAZAR, RegNetwork, TRED, DoRothEA confidence A]
4. Binding partners, no direction known: A0A8I6AAL9 [HINT, SPIKE; PMID 17353931, 33961781, 17145710]; A0A8J8YIF6 [HINT, Wang; PMID 23636399, 25901680, 25957688, 27665925, 29143818, 31080011, 31160784, 32268098, 32601485, 32669547, 32680882, 32687489, 33009412, 33479117, 33961781, 35674491, 36259929, 36302773, 36909531, 37020024, 37410842, 37491604, 37992713, 38227611, 38383785, 38383789]; AABR07072440.1 [HINT, Wang; PMID 23636399, 25901680, 25957688, 27665925, 29143818, 31080011, 31160784, 32268098, 32601485, 32669547, 32680882, 32687489, 33009412, 33479117, 33961781, 35674491, 36259929, 36302773, 36909531, 37020024, 37410842, 37491604, 37992713, 38227611, 38383785, 38383789]; Ddx56 [HINT, SPIKE; PMID 17353931, 33961781]; Mageb1 [HINT, SPIKE; PMID 17353931, 33961781, 17145710]; Mageb1l1 [HINT, SPIKE; PMID 17353931, 33961781, 17145710]; Pinx1 [HINT, SPIKE; PMID 17353931, 33961781]; Rpl19 [HINT, Wang; PMID 23636399, 35271311]; Rpl35 [HINT, Wang; PMID 23636399, 25901680, 25957688, 27665925, 29143818, 31080011, 31160784, 32034140, 32268098, 32601485, 32669547, 32680882, 32687489, 33009412, 33479117, 33961781, 35674491, 36259929, 36302773, 36909531, 37020024, 37410842, 37491604, 37992713, 38227611, 38267453, 38383785, 38383789]; Rpl39 [HINT, Wang; PMID 23636399, 25901680, 25957688, 27665925, 29143818, 31080011, 31160784, 32268098, 32601485, 32669547, 32680882, 32687489, 33009412, 33479117, 35674491, 36259929, 36909531, 37020024, 37410842, 37491604, 37992713, 38227611, 38383785, 38383789]; Rpl7a [HINT, Wang; PMID 23636399, 25901680, 25957688, 27665925, 29143818, 31080011, 31160784, 32268098, 32601485, 32669547, 32680882, 32687489, 33009412, 33479117, 33961781, 35674491, 36259929, 36302773, 36909531, 37020024, 37410842, 37491604, 37992713, 38227611, 38383785, 38383789]; Rpl8 [HINT, Wang; PMID 23636399, 25901680, 25957688, 27665925, 29143818, 31080011, 31160784, 32268098, 32601485, 32669547, 32680882, 32687489, 33009412, 33961781, 35674491, 36259929, 36909531, 37410842, 37491604, 37992713, 38227611, 38383785, 38383789]; Rps16 [HINT, Wang; PMID 33961781, 35271311]